RNA processing > organelle machinery > RNA modification > C-to-U RNA editing > PPR-type RNA editing factor activities > RNA editing factor (PDM2)
Schrenkiella parvula, MapMan bin assignment (PLAZA 5.0)

Identifier: 16.11.3.3.4.60
Parent bin: RNA processing > organelle machinery > RNA modification > C-to-U RNA editing > PPR-type RNA editing factor activities

Genes assigned to this bin (1):
- Sp1g09630
